Nucleocytoplasmic transport - Trichophyton verrucosum
KEGG pathway tve03013
Organism: Trichophyton verrucosum (Eukaryotes > Fungi > Ascomycetes > Eurotiomycetes)
Genes are placed on KEGG's reference pathway by orthology. The organism may not use every step.
Class: Genetic Information Processing > Translation

The exchange of molecules between the nucleus and cytoplasm is mediated through nuclear pore complexes (NPCs) embedded in the nuclear envelope. The NPC is composed of highly conserved, distinct structural modules: the inner pore ring, the cytoplasmic and nuclear rings as well as the cytoplasmic filaments and the nuclear basket. Nuclear transport receptors (e.g. importins and exportins) mediate translocation of cargos through the NPC. Cargo proteins harbouring a nuclear export signal (NES) bind to exportins and Ran-GTP to form an export complex in the nucleoplasm. Nuclear export of bulk mRNA is provided by the non-karyopherin transport proteins TAP-p15 in a Ran-GTP-independent manner. Several EJC factors are known to function in mRNA export.

## Genes
- TRV_01900: hypothetical protein [K18723]
- TRV_04473: hypothetical protein [K18655; EC 5.6.2.7]
- TRV_00702: hypothetical protein [K14298]
- TRV_04507: hypothetical protein [K14298]
- TRV_05073: hypothetical protein [K14297]
- TRV_04802: hypothetical protein [K14319]
- TRV_05422: hypothetical protein [K14004]
- TRV_04941: nuclear pore complex protein Nup107, putative [K14301]
- TRV_03039: nuclear pore complex subunit Nup133, putative [K14300]
- TRV_07372: hypothetical protein [K14299]
- TRV_05173: hypothetical protein [K25129]
- TRV_06324: hypothetical protein [K14306]
- TRV_07696: nucleoporin NUP49/NSP49, putative [K14307]
- TRV_07997: hypothetical protein [K14308]
- TRV_08070: hypothetical protein [K14310]
- TRV_04030: nucleoporin (Nup184), putative [K14311]
- TRV_02247: hypothetical protein [K14312]
- TRV_01179: hypothetical protein [K14309]
- TRV_03553: hypothetical protein [K14315]
- TRV_05517: hypothetical protein [K18725]
- TRV_06760: hypothetical protein [K18724]
- TRV_03448: hypothetical protein [K20724]
- TRV_03987: hypothetical protein [K09291]
- TRV_03911: hypothetical protein [K15042]
- TRV_01495: hypothetical protein [K14293]
- TRV_07245: hypothetical protein [K18752]
- TRV_02242: hypothetical protein [K15436]
- TRV_04388: hypothetical protein [K20221]
- TRV_07809: hypothetical protein [K20222]
- TRV_07853: hypothetical protein [K20223]
- TRV_02674: hypothetical protein [K20224]
- TRV_04065: hypothetical protein [K25201]
- TRV_05648: hypothetical protein [K14290]
- TRV_07015: hypothetical protein [K18423]
- TRV_07016: hypothetical protein [K18423]
- TRV_01156: hypothetical protein [K14288]
- TRV_03128: hypothetical protein [K14289]
- TRV_07436: RAN small monomeric GTPase (Ran), putative [K07936]
- TRV_03702: hypothetical protein [K03231]
- TRV_06271: hypothetical protein [K12882]
- TRV_02495: hypothetical protein [K07562]
- TRV_06752: hypothetical protein [K13025; EC 5.6.2.7]
- TRV_07687: Sin3-associated polypeptide Sap18, putative [K14324]
- TRV_03404: hypothetical protein [K12881]
- TRV_04033: hypothetical protein [K14326; EC 5.6.2.5, 5.6.2.3]
- TRV_03454: hypothetical protein [K14327]
- TRV_03428: nonsense-mediated mRNA decay protein Upf3, putative [K14328]
- TRV_00896: hypothetical protein [K14284]
- TRV_03502: hypothetical protein [K12812; EC 5.6.2.7]
- TRV_00397: hypothetical protein [K13171]
- TRV_00959: hypothetical protein [K14294]
- TRV_00269: hypothetical protein [K12878]
- TRV_01803: hypothetical protein [K12879]
- TRV_02219: hypothetical protein [K13174]
- TRV_02684: hypothetical protein [K12880]
